Organism: Capsicum annuum
Source: MapMan bin assignment (PLAZA 5.0)

Subgroup 1 (3):
CAN.G532.92, CAN.G792.66, CAN.G986.40

Subgroup 2 (1):
CAN.G282.95

Subgroup 3 (1):
CAN.G197.1

MapMan bin: Protein modification > phosphorylation > TKL protein kinase superfamily > MLK protein kinase families
Identifier: 18.4.1.31
Parent bin: Protein modification > phosphorylation > TKL protein kinase superfamily
Child terms with annotated genes: Protein modification > phosphorylation > TKL protein kinase superfamily > MLK protein kinase families > protein kinase (MLK-I) (3); Protein modification > phosphorylation > TKL protein kinase superfamily > MLK protein kinase families > protein kinase (MLK-II) (1); Protein modification > phosphorylation > TKL protein kinase superfamily > MLK protein kinase families > protein kinase (MLK-PP2C) (1)
